Target: UBE2I
Organism: Homo sapiens
Evidence: text mining, prediction, high-throughput screens or automatic expansion of pathway diagrams; not curated as such by hand
Identifier: P63279
Protein name: SUMO-conjugating enzyme UBC9

Text-mined or predicted regulation:
- FOXL2 (Forkhead box protein L2) induces transcription of UBE2I [ExTRI; PMID 19744555]
- NR2F1 (COUP transcription factor 1) induces transcription of UBE2I [ExTRI; PMID 14765993]
- NR3C2 (Mineralocorticoid receptor) induces transcription of UBE2I [ExTRI; PMID 17105732]
- ZBTB17 (Zinc finger and BTB domain-containing protein 17) induces transcription of UBE2I [ExTRI; PMID 17164289]
- Transcription factors without a cited paper, each regulates transcription of UBE2I: ATF1, CREB1 [RegNetwork, TRED, DoRothEA confidence D]; CEBPA, CTCF, FOS, FOXA1, GATA2, GATA3, HIF1A, HNF4A, MITF, PRDM14, STAT1, TFAP2C [PAZAR, DoRothEA confidence D]; E2F4, ZNF263 [ARACNe-GTEx, PAZAR, DoRothEA confidence D]; EGR1, ETS1 [JASPAR, PAZAR, DoRothEA confidence C]; ESR2 [JASPAR, ReMap, DoRothEA confidence C]; IRF3, RARA, SMAD5, SREBF2 [ReMap, DoRothEA confidence D]
- Phosphorylation at Ser71 by MAPKAPK5 [PhosphoNetworks]